Organism: Mycobacterium gastri. Proteins placed by automatic annotation (unreviewed entries).

Sub-pathway: dimethylallyl diphosphate from (2E)-4-hydroxy-3-methylbutenyl diphosphate
Step 1 of 1: 4-hydroxy-3-methylbut-2-enyl diphosphate reductase (EC 1.17.7.4). Genes: ispH (AWC07_08490, A0A1X1VH44)
  isopentenyl diphosphate + 2 oxidized [2Fe-2S]-[ferredoxin] + H2O = (2E)-4-hydroxy-3-methylbut-2-enyl diphosphate + 2 reduced [2Fe-2S]-[ferredoxin] + 2 H(+) [RHEA:24488]
  dimethylallyl diphosphate + 2 oxidized [2Fe-2S]-[ferredoxin] + H2O = (2E)-4-hydroxy-3-methylbut-2-enyl diphosphate + 2 reduced [2Fe-2S]-[ferredoxin] + 2 H(+) [RHEA:24825]

Pathway: dimethylallyl diphosphate biosynthesis (isoprenoid biosynthesis) in Mycobacterium gastri.
